AGORA2 Haemophilus parahaemolyticus CCUG 3716 3716T: Pyruvate metabolism
Organism: Haemophilus parahaemolyticus CCUG 3716 3716T
19 reactions and 18 genes.
Reactions are grouped by the subsystem they have in other AGORA2 strains.

1. acetaldehyde dehydrogenase (acetylating), EC 1.2.1.10
   Acetaldehyde + CoA + NAD+ <=> Acetyl-CoA + H+ + NADH  (cytoplasm)
   Genes: B0185_RS07545
   MetaNetX MNXR353

2. Acetyl-CoA:carbon-dioxide ligase (ADP-forming), EC 6.4.1.2
   Acetyl-CoA + Carboxybiotin-carboxyl-carrier protein => Holocarboxylase (biotin covalent bound to Lys residue of apoC) + Malonyl-CoA  (cytoplasm)
   Genes: B0185_RS01195 and B0185_RS05175
   MetaNetX MNXR48676

3. phosphotransacetylase, EC 2.3.1.8
   Acetyl-CoA + phosphate <=> Acetyl phosphate + CoA  (cytoplasm)
   Genes: B0185_RS02335
   MetaNetX MNXR4502

4. acetate kinase, EC 2.7.2.1
   Acetate + ATP <=> Acetyl phosphate + ADP  (cytoplasm)
   Genes: B0185_RS02330
   MetaNetX MNXR390

5. 2-Oxogluterate synthase, EC 1.2.4.2, 1.8.1.4, 2.3.1.61
   CO2 + NADH + Succinyl-CoA => 2-Oxoglutarate + CoA + NAD+  (cytoplasm)
   Genes: B0185_RS03665 or B0185_RS03670
   MetaNetX MNXR595

6. alcohol dehydrogenase (glycerol), EC 1.1.1.1
   D-Glyceraldehyde + H+ + NADH <=> Glycerol + NAD+  (cytoplasm)
   Genes: B0185_RS07545
   MetaNetX MNXR68334

7. Lactaldehyde Dehydrogenase, EC 1.2.1.22
   H2O + (S)-lactaldehyde + NAD+ => 2 H+ + L-lactate + NADH  (cytoplasm)
   Genes: B0185_RS07465
   Rhea 14280; KEGG R01446; MetaNetX MNXR101018

8. L-Lactate dehydrogenase, irreversible
   2 Ferricytochrome c + L-lactate => 2 Ferrocytochrome C + 2 H+ + Pyruvate  (cytoplasm)
   Genes: B0185_RS09195

9. D-Lactate Dehydrogenase, EC 1.1.1.28
   D-lactate + NAD+ <=> H+ + NADH + Pyruvate  (cytoplasm)
   Genes: B0185_RS02340 or B0185_RS03990
   Rhea 16372; KEGG R00704; MetaNetX MNXR101037

10. pyruvate formate lyase, EC 2.3.1.54
   CoA + Pyruvate => Acetyl-CoA + Formate  (cytoplasm)
   Genes: B0185_RS06370 or B0185_RS03345
   MetaNetX MNXR4175

11. L-Lactate dehydrogenase (ubiquinone), EC 1.1.2.3
   L-lactate + Ubiquinone-8 => Pyruvate + Ubiquinol-8  (cytoplasm)
   Genes: B0185_RS09195
   MetaNetX MNXR55668

12. L-Lactate dehydrogenase (menaquinone), EC 1.1.2.3
   L-lactate + Menaquinone 8 => Menaquinol 8 + Pyruvate  (cytoplasm)
   Genes: B0185_RS09195
   MetaNetX MNXR69304

13. Malic Enzyme (NADP), EC 1.1.1.40
   L-malate + NADP+ => CO2 + NADPH + Pyruvate  (cytoplasm)
   Genes: B0185_RS00765
   Rhea 18256; KEGG R00216; MetaNetX MNXR101443

14. Methylglyoxal Synthase, EC 4.2.3.3
   Dihydroxyacetone phosphate => methylglyoxal + phosphate  (cytoplasm)
   Genes: B0185_RS07290
   Rhea 17940; KEGG R01016; MetaNetX MNXR101551

15. Lactoylglutathione Lyase, EC 4.4.1.5
   Reduced glutathione + methylglyoxal => (R)-S-lactoylglutathionate(1-)  (cytoplasm)
   Genes: B0185_RS00360
   Rhea 19072; KEGG R02530; MetaNetX MNXR100355

16. Hydroxyacylglutathione Hydrolase, EC 3.1.2.6
   H2O + (R)-S-lactoylglutathionate(1-) => Reduced glutathione + H+ + D-lactate  (cytoplasm)
   Genes: B0185_RS08215
   Rhea 25248; KEGG R01736; MetaNetX MNXR100353

17. D-Lactate dehydrogenase irreversible, EC 1.1.2.4, 1.1.2.5
   2 Ferricytochrome c + D-lactate => 2 Ferrocytochrome C + 2 H+ + Pyruvate  (cytoplasm)
   Genes: B0185_RS03990 or B0185_RS02340
   MetaNetX MNXR68632

18. D-lactate dehydrogenase, EC 1.1.2.4
   D-lactate + Ubiquinone-8 => Pyruvate + Ubiquinol-8  (cytoplasm)
   Genes: B0185_RS02340 or B0185_RS03990
   MetaNetX MNXR69308

19. phosphoenolpyruvate carboxylase, reversible, EC 4.1.1.31
   H+ + Oxaloacetate + phosphate <=> CO2 + H2O + Phosphoenolpyruvate  (cytoplasm)
   Genes: B0185_RS04780
   MetaNetX MNXR4381

Genes: B0185_RS07545, B0185_RS01195, B0185_RS05175, B0185_RS02330, B0185_RS03665, B0185_RS03670, B0185_RS03990, B0185_RS02340, B0185_RS08215, B0185_RS07465, B0185_RS00360, B0185_RS09195, B0185_RS00765, B0185_RS07290, B0185_RS06370, B0185_RS03345, B0185_RS04780, B0185_RS02335